DNA damage response > DNA repair mechanisms > nonhomologous end-joining repair (NHEJ) > Ku70-Ku80 helicase complex
Galdieria sulphuraria, MapMan bin assignment (Mercator4 X4, Ensembl Plants 39)

Identifier: 14.5.5.1
Parent bin: DNA damage response > DNA repair mechanisms > nonhomologous end-joining repair (NHEJ)
Child terms with annotated genes: DNA damage response > DNA repair mechanisms > nonhomologous end-joining repair (NHEJ) > Ku70-Ku80 helicase complex > KU70 component (1); DNA damage response > DNA repair mechanisms > nonhomologous end-joining repair (NHEJ) > Ku70-Ku80 helicase complex > KU80 component (1)

DNA damage response > DNA repair mechanisms > nonhomologous end-joining repair (NHEJ) > Ku70-Ku80 helicase complex > KU70 component (1):
Gasu_28150

DNA damage response > DNA repair mechanisms > nonhomologous end-joining repair (NHEJ) > Ku70-Ku80 helicase complex > KU80 component (1):
- Gasu_12600 (ATP-dependent DNA helicase 2 subunit 2)
